# Streptomycin biosynthesis - Allobrachymonas wangyanguii
KEGG pathway bwn00521
Organism: Allobrachymonas wangyanguii (Prokaryotes > Bacteria > Betaproteobacteria > Allobrachymonas)
Projected from a reference pathway through KEGG orthologs, so not all of it need apply to this organism.
Only part of this genome's gene assignments is listed here.
Class: Metabolism > Biosynthesis of other secondary metabolites

## dTDP-L-Rha biosynthesis, Glc-1P => dTDP-L-Rha (module M00793, complete in this genome)
Step 1: D-Glucose 1-phosphate => dTDP-glucose. Reaction R02328.
Step 2: dTDP-glucose => dTDP-4-oxo-6-deoxy-D-glucose. dTDP-glucose <=> dTDP-4-oxo-6-deoxy-D-glucose + H2O (R06513, EC 4.2.1.46). Catalysed by dTDP-glucose 4,6-dehydratase: rfbB (ACI3EV_01690).
Step 3: dTDP-4-oxo-6-deoxy-D-glucose => dTDP-4-dehydro-beta-L-rhamnose. Reaction R06514.
Step 4: dTDP-4-dehydro-beta-L-rhamnose => dTDP-L-rhamnose. dTDP-L-rhamnose + NADP+ <=> dTDP-4-dehydro-beta-L-rhamnose + NADPH + H+ (R02777, EC 1.1.1.133). Catalysed by dTDP-4-dehydrorhamnose reductase: rfbD (ACI3EV_01695).

## Modules complete in this genome
- dTDP-L-Rha biosynthesis, Glc-1P => dTDP-L-Rha (M00793)
